Exchange/demand reaction in Bacillus licheniformis HRBL 15TDI7
Subsystem of AGORA2 Bacillus licheniformis HRBL 15TDI7, a genome-scale metabolic model of Bacillus licheniformis HRBL 15TDI7, version 2.01. It holds 175 reactions and 119 genes.

1. Demand for ATP, Cytosolic
   ATP + H2O -> ADP + H+ + phosphate  (cytosol)

2. DNA replication
   -> DNA replication  (cytosol)
   Genes: Bacillus_licheniformis_HRBL_15TDI7__.RAST.CDS.2362 and Bacillus_licheniformis_HRBL_15TDI7__.RAST.CDS.1775 and Bacillus_licheniformis_HRBL_15TDI7__.RAST.CDS.6 and Bacillus_licheniformis_HRBL_15TDI7__.RAST.CDS.1734 and Bacillus_licheniformis_HRBL_15TDI7__.RAST.CDS.1758 and Bacillus_licheniformis_HRBL_15TDI7__.RAST.CDS.2683 and (Bacillus_licheniformis_HRBL_15TDI7__.RAST.CDS.2628 or Bacillus_licheniformis_HRBL_15TDI7__.RAST.CDS.2433) and Bacillus_licheniformis_HRBL_15TDI7__.RAST.CDS.2027 and Bacillus_licheniformis_HRBL_15TDI7__.RAST.CDS.2028 and (Bacillus_licheniformis_HRBL_15TDI7__.RAST.CDS.4593 or Bacillus_licheniformis_HRBL_15TDI7__.RAST.CDS.4094) and Bacillus_licheniformis_HRBL_15TDI7__.RAST.CDS.24 and Bacillus_licheniformis_HRBL_15TDI7__.RAST.CDS.714 and Bacillus_licheniformis_HRBL_15TDI7__.RAST.CDS.2939 and Bacillus_licheniformis_HRBL_15TDI7__.RAST.CDS.713 and Bacillus_licheniformis_HRBL_15TDI7__.RAST.CDS.2684 and Bacillus_licheniformis_HRBL_15TDI7__.RAST.CDS.2975 and unknown gene and Bacillus_licheniformis_HRBL_15TDI7__.RAST.CDS.36 and Bacillus_licheniformis_HRBL_15TDI7__.RAST.CDS.1 and Bacillus_licheniformis_HRBL_15TDI7__.RAST.CDS.3314 and (Bacillus_licheniformis_HRBL_15TDI7__.RAST.CDS.2340 or Bacillus_licheniformis_HRBL_15TDI7__.RAST.CDS.2342 or Bacillus_licheniformis_HRBL_15TDI7__.RAST.CDS.3340) and Bacillus_licheniformis_HRBL_15TDI7__.RAST.CDS.2 and Bacillus_licheniformis_HRBL_15TDI7__.RAST.CDS.7

3. Protein biosynthesis
   -> Protein biosynthesis  (cytosol)
   Genes: Bacillus_licheniformis_HRBL_15TDI7__.RAST.CDS.131 and Bacillus_licheniformis_HRBL_15TDI7__.RAST.CDS.103 and Bacillus_licheniformis_HRBL_15TDI7__.RAST.CDS.3302 and Bacillus_licheniformis_HRBL_15TDI7__.RAST.CDS.3125 and Bacillus_licheniformis_HRBL_15TDI7__.RAST.CDS.3448 and Bacillus_licheniformis_HRBL_15TDI7__.RAST.CDS.732 and Bacillus_licheniformis_HRBL_15TDI7__.RAST.CDS.3378 and Bacillus_licheniformis_HRBL_15TDI7__.RAST.CDS.146 and Bacillus_licheniformis_HRBL_15TDI7__.RAST.CDS.128 and Bacillus_licheniformis_HRBL_15TDI7__.RAST.CDS.141 and Bacillus_licheniformis_HRBL_15TDI7__.RAST.CDS.162 and Bacillus_licheniformis_HRBL_15TDI7__.RAST.CDS.75 and Bacillus_licheniformis_HRBL_15TDI7__.RAST.CDS.123 and Bacillus_licheniformis_HRBL_15TDI7__.RAST.CDS.4594 and Bacillus_licheniformis_HRBL_15TDI7__.RAST.CDS.133 and Bacillus_licheniformis_HRBL_15TDI7__.RAST.CDS.4592 and Bacillus_licheniformis_HRBL_15TDI7__.RAST.CDS.106 and Bacillus_licheniformis_HRBL_15TDI7__.RAST.CDS.132 and Bacillus_licheniformis_HRBL_15TDI7__.RAST.CDS.161 and Bacillus_licheniformis_HRBL_15TDI7__.RAST.CDS.3196 and Bacillus_licheniformis_HRBL_15TDI7__.RAST.CDS.136 and Bacillus_licheniformis_HRBL_15TDI7__.RAST.CDS.1762 and (Bacillus_licheniformis_HRBL_15TDI7__.RAST.CDS.4182 or Bacillus_licheniformis_HRBL_15TDI7__.RAST.CDS.3490) and Bacillus_licheniformis_HRBL_15TDI7__.RAST.CDS.2944 and Bacillus_licheniformis_HRBL_15TDI7__.RAST.CDS.3179 and Bacillus_licheniformis_HRBL_15TDI7__.RAST.CDS.139 and Bacillus_licheniformis_HRBL_15TDI7__.RAST.CDS.154 and Bacillus_licheniformis_HRBL_15TDI7__.RAST.CDS.4584 and Bacillus_licheniformis_HRBL_15TDI7__.RAST.CDS.2582 and Bacillus_licheniformis_HRBL_15TDI7__.RAST.CDS.116 and Bacillus_licheniformis_HRBL_15TDI7__.RAST.CDS.3301 and Bacillus_licheniformis_HRBL_15TDI7__.RAST.CDS.2959 and Bacillus_licheniformis_HRBL_15TDI7__.RAST.CDS.1257 and Bacillus_licheniformis_HRBL_15TDI7__.RAST.CDS.43 and Bacillus_licheniformis_HRBL_15TDI7__.RAST.CDS.91 and Bacillus_licheniformis_HRBL_15TDI7__.RAST.CDS.144 and Bacillus_licheniformis_HRBL_15TDI7__.RAST.CDS.153 and Bacillus_licheniformis_HRBL_15TDI7__.RAST.CDS.117 and Bacillus_licheniformis_HRBL_15TDI7__.RAST.CDS.4201 and Bacillus_licheniformis_HRBL_15TDI7__.RAST.CDS.152 and Bacillus_licheniformis_HRBL_15TDI7__.RAST.CDS.3311 and Bacillus_licheniformis_HRBL_15TDI7__.RAST.CDS.2974 and Bacillus_licheniformis_HRBL_15TDI7__.RAST.CDS.1667 and Bacillus_licheniformis_HRBL_15TDI7__.RAST.CDS.130 and Bacillus_licheniformis_HRBL_15TDI7__.RAST.CDS.3138 and Bacillus_licheniformis_HRBL_15TDI7__.RAST.CDS.122 and Bacillus_licheniformis_HRBL_15TDI7__.RAST.CDS.733 and Bacillus_licheniformis_HRBL_15TDI7__.RAST.CDS.145 and Bacillus_licheniformis_HRBL_15TDI7__.RAST.CDS.3139 and unknown gene and Bacillus_licheniformis_HRBL_15TDI7__.RAST.CDS.3181 and (Bacillus_licheniformis_HRBL_15TDI7__.RAST.CDS.3281 or Bacillus_licheniformis_HRBL_15TDI7__.RAST.CDS.3276) and Bacillus_licheniformis_HRBL_15TDI7__.RAST.CDS.129 and Bacillus_licheniformis_HRBL_15TDI7__.RAST.CDS.143 and Bacillus_licheniformis_HRBL_15TDI7__.RAST.CDS.134 and Bacillus_licheniformis_HRBL_15TDI7__.RAST.CDS.1705 and Bacillus_licheniformis_HRBL_15TDI7__.RAST.CDS.127 and Bacillus_licheniformis_HRBL_15TDI7__.RAST.CDS.137 and Bacillus_licheniformis_HRBL_15TDI7__.RAST.CDS.142 and unknown gene and (Bacillus_licheniformis_HRBL_15TDI7__.RAST.CDS.661 or Bacillus_licheniformis_HRBL_15TDI7__.RAST.CDS.3386) and Bacillus_licheniformis_HRBL_15TDI7__.RAST.CDS.1838 and Bacillus_licheniformis_HRBL_15TDI7__.RAST.CDS.2943 and Bacillus_licheniformis_HRBL_15TDI7__.RAST.CDS.135 and Bacillus_licheniformis_HRBL_15TDI7__.RAST.CDS.1736 and Bacillus_licheniformis_HRBL_15TDI7__.RAST.CDS.115 and Bacillus_licheniformis_HRBL_15TDI7__.RAST.CDS.14 and (Bacillus_licheniformis_HRBL_15TDI7__.RAST.CDS.2773 or Bacillus_licheniformis_HRBL_15TDI7__.RAST.CDS.2894 or Bacillus_licheniformis_HRBL_15TDI7__.RAST.CDS.111) and (Bacillus_licheniformis_HRBL_15TDI7__.RAST.CDS.140 or Bacillus_licheniformis_HRBL_15TDI7__.RAST.CDS.952 or Bacillus_licheniformis_HRBL_15TDI7__.RAST.CDS.2231) and Bacillus_licheniformis_HRBL_15TDI7__.RAST.CDS.3282 and Bacillus_licheniformis_HRBL_15TDI7__.RAST.CDS.731 and Bacillus_licheniformis_HRBL_15TDI7__.RAST.CDS.1814 and Bacillus_licheniformis_HRBL_15TDI7__.RAST.CDS.1767 and Bacillus_licheniformis_HRBL_15TDI7__.RAST.CDS.126 and Bacillus_licheniformis_HRBL_15TDI7__.RAST.CDS.138 and Bacillus_licheniformis_HRBL_15TDI7__.RAST.CDS.156 and Bacillus_licheniformis_HRBL_15TDI7__.RAST.CDS.1745

4. RNA transcription
   -> RNA transcription  (cytosol)
   Genes: Bacillus_licheniformis_HRBL_15TDI7__.RAST.CDS.2938 and Bacillus_licheniformis_HRBL_15TDI7__.RAST.CDS.119 and unknown gene and Bacillus_licheniformis_HRBL_15TDI7__.RAST.CDS.1830 and Bacillus_licheniformis_HRBL_15TDI7__.RAST.CDS.2592 and Bacillus_licheniformis_HRBL_15TDI7__.RAST.CDS.155 and Bacillus_licheniformis_HRBL_15TDI7__.RAST.CDS.4612 and Bacillus_licheniformis_HRBL_15TDI7__.RAST.CDS.4568 and Bacillus_licheniformis_HRBL_15TDI7__.RAST.CDS.4569 and Bacillus_licheniformis_HRBL_15TDI7__.RAST.CDS.1757 and Bacillus_licheniformis_HRBL_15TDI7__.RAST.CDS.120 and Bacillus_licheniformis_HRBL_15TDI7__.RAST.CDS.1766 and unknown gene

Boundary reactions, cytosol, leaves the system: 2-(Hydroxymethyl)phenol; 4-Hydroxy-benzyl alcohol; 5-deoxyribose; 5-Methylthio-D-ribose; Hydroquinone; Biotin.

Boundary reactions, cytosol, both ways: 4,5-dihydroxy-2,3-pentanedione; Produced biomass; Peptidoglycan polymer (n-1 subunits).

Boundary reactions, extracellular space, both ways: meso-2,6-Diaminoheptanedioate; 2-Dehydro-3-deoxy-D-gluconate; L-cysteate(1-); Tyr-194 of apo-glycogenin protein (primer for glycogen synthesis); Acetate; Acetaldehyde; N-acetyl-D-glucosamine; (R)-Acetoin; Adenosylcobalamin; 2-Oxoglutarate; D-alanine; L-alanine; L-alanyl-L-aspartate; L-alanyl-L-glutamine; L-alanyl-L-glutamate; L-alanylglycine; L-alanyl-L-histidine; L-alanyl-L-leucine; L-alanyl-L-threonine; Allantoin; L-arabinose; Arabinotriose; Arbutin; L-arginine; Arsenobetaine; arsenite; arsenate; L-aspartate; R R 2 3 Butanediol; Biotin; butanesulfonate; benzoate; Benzamide; calcium(2+); Cob(I)alamin; Cob(II)alamin; Cadmium; cellobiose; L-cysteinylglycine; Choline; Choline sulfate; Citrate; Chloride; Carbon dioxide; Co2+; L-Carnitine; chromate; cytosine; crotonobetaine; Cu2+; Dextrin; Diacetyl; 2-deoxy-D-ribose; ethanesulfonate; Ethanol; Fe2+; Fe3+; Ferrichrome; Formate; D-Fructose; Fumarate; D-Galactose; D-Galactarate; galactitol; D-Galacturonate; D-Glucosamine; gamma-butyrobetaine; glycolaldehyde; D-glucose; D-gluconate; D-glucarate(2-); D-glucuronate; L-glutamine; L-glutamate; Glycine; Glycyl-L-asparagine; Glycyl-L-aspartate; glycine betaine; Glycerol; Glycerol 3-phosphate; Gly-Cys; Glycyl-L-glutamine; Glycyl-L-glutamate; glycogen, structure 2 (glycogenin-1,6-{7[1,4-Glc], 4[1,4-Glc]}); glycogen, structure 4 (glycogenin-1,6-{2[1,4-Glc], [1,4-Glc]}); glycogen, structure 5 (glycogenin-2[1,4-Glc]); Glycylleucine; Glycyl-L-methionine; Glycylphenylalanine; Glycylproline; Glycyl-L-tyrosine; proton; Water; hexanesulfonate; Hg2+; Hypoxanthine; L-isoleucine; myo-inositol; Chicory inulin; Isethionic acid; potassium; L-lactate; Lactose; L-leucine; L-lysine; L-malate; Maltose; Maltohexaose; maltotriose; D-Mannose; mannotriose (beta-1,4); methanol; D-Methionine; L-methionine; L-methionyl-L-alanine; L-methionine-R-sulfoxide; L-Methionine Sulfoxide; magnesium; Mn2+; D-Mannitol; 3-(n-Morpholino)Propanesulfonic Acid; methanesulfonate; Nitrous oxide; Sodium; Ammonium; Nitric oxide; Nitrite; Nitrate; O2; octadecanoate (n-C18:0); Ornithine; oxalate(2-); Lead; pectins; Protoheme; hydrogenphosphate; Propionate; Diphosphate; L-proline; D-ribose; Riboflavin; Salicin; D-glucitol; D-serine; L-serine; Siroheme; sulfate; starch, structure 1 (1,6-{7[1,4-Glc], 4[1,4-Glc]}); starch, structure 2 (1,6-{2[1,4-Glc], [1,4-Glc]}); Stachyose.

Boundary reactions, extracellular space, both ways: Succinate; Sucrose; sulfoacetate; Taurine; Thiamin; Trehalose; L-tryptophan; uracil; L-valine; Xanthine; aldehydo-D-xylose; Zinc.

Genes: Bacillus_licheniformis_HRBL_15TDI7__.RAST.CDS.2362, Bacillus_licheniformis_HRBL_15TDI7__.RAST.CDS.1775, Bacillus_licheniformis_HRBL_15TDI7__.RAST.CDS.6, Bacillus_licheniformis_HRBL_15TDI7__.RAST.CDS.1734, Bacillus_licheniformis_HRBL_15TDI7__.RAST.CDS.1758, Bacillus_licheniformis_HRBL_15TDI7__.RAST.CDS.2683, Bacillus_licheniformis_HRBL_15TDI7__.RAST.CDS.2628, Bacillus_licheniformis_HRBL_15TDI7__.RAST.CDS.2433, Bacillus_licheniformis_HRBL_15TDI7__.RAST.CDS.2027, Bacillus_licheniformis_HRBL_15TDI7__.RAST.CDS.2028, Bacillus_licheniformis_HRBL_15TDI7__.RAST.CDS.4593, Bacillus_licheniformis_HRBL_15TDI7__.RAST.CDS.4094, Bacillus_licheniformis_HRBL_15TDI7__.RAST.CDS.24, Bacillus_licheniformis_HRBL_15TDI7__.RAST.CDS.714, Bacillus_licheniformis_HRBL_15TDI7__.RAST.CDS.2939, Bacillus_licheniformis_HRBL_15TDI7__.RAST.CDS.713, Bacillus_licheniformis_HRBL_15TDI7__.RAST.CDS.2684, Bacillus_licheniformis_HRBL_15TDI7__.RAST.CDS.2975, Bacillus_licheniformis_HRBL_15TDI7__.RAST.CDS.36, Bacillus_licheniformis_HRBL_15TDI7__.RAST.CDS.1, Bacillus_licheniformis_HRBL_15TDI7__.RAST.CDS.3314, Bacillus_licheniformis_HRBL_15TDI7__.RAST.CDS.2340, Bacillus_licheniformis_HRBL_15TDI7__.RAST.CDS.2342, Bacillus_licheniformis_HRBL_15TDI7__.RAST.CDS.3340, Bacillus_licheniformis_HRBL_15TDI7__.RAST.CDS.2, Bacillus_licheniformis_HRBL_15TDI7__.RAST.CDS.7, Bacillus_licheniformis_HRBL_15TDI7__.RAST.CDS.131, Bacillus_licheniformis_HRBL_15TDI7__.RAST.CDS.103, Bacillus_licheniformis_HRBL_15TDI7__.RAST.CDS.3302, Bacillus_licheniformis_HRBL_15TDI7__.RAST.CDS.3125, Bacillus_licheniformis_HRBL_15TDI7__.RAST.CDS.3448, Bacillus_licheniformis_HRBL_15TDI7__.RAST.CDS.732, Bacillus_licheniformis_HRBL_15TDI7__.RAST.CDS.3378, Bacillus_licheniformis_HRBL_15TDI7__.RAST.CDS.146, Bacillus_licheniformis_HRBL_15TDI7__.RAST.CDS.128, Bacillus_licheniformis_HRBL_15TDI7__.RAST.CDS.141, Bacillus_licheniformis_HRBL_15TDI7__.RAST.CDS.162, Bacillus_licheniformis_HRBL_15TDI7__.RAST.CDS.75, Bacillus_licheniformis_HRBL_15TDI7__.RAST.CDS.123, Bacillus_licheniformis_HRBL_15TDI7__.RAST.CDS.4594, Bacillus_licheniformis_HRBL_15TDI7__.RAST.CDS.133, Bacillus_licheniformis_HRBL_15TDI7__.RAST.CDS.4592, Bacillus_licheniformis_HRBL_15TDI7__.RAST.CDS.106, Bacillus_licheniformis_HRBL_15TDI7__.RAST.CDS.132, Bacillus_licheniformis_HRBL_15TDI7__.RAST.CDS.161, Bacillus_licheniformis_HRBL_15TDI7__.RAST.CDS.3196, Bacillus_licheniformis_HRBL_15TDI7__.RAST.CDS.136, Bacillus_licheniformis_HRBL_15TDI7__.RAST.CDS.1762, Bacillus_licheniformis_HRBL_15TDI7__.RAST.CDS.4182, Bacillus_licheniformis_HRBL_15TDI7__.RAST.CDS.3490, Bacillus_licheniformis_HRBL_15TDI7__.RAST.CDS.2944, Bacillus_licheniformis_HRBL_15TDI7__.RAST.CDS.3179, Bacillus_licheniformis_HRBL_15TDI7__.RAST.CDS.139, Bacillus_licheniformis_HRBL_15TDI7__.RAST.CDS.154, Bacillus_licheniformis_HRBL_15TDI7__.RAST.CDS.4584, Bacillus_licheniformis_HRBL_15TDI7__.RAST.CDS.2582, Bacillus_licheniformis_HRBL_15TDI7__.RAST.CDS.116, Bacillus_licheniformis_HRBL_15TDI7__.RAST.CDS.3301, Bacillus_licheniformis_HRBL_15TDI7__.RAST.CDS.2959, Bacillus_licheniformis_HRBL_15TDI7__.RAST.CDS.1257, Bacillus_licheniformis_HRBL_15TDI7__.RAST.CDS.43, Bacillus_licheniformis_HRBL_15TDI7__.RAST.CDS.91, Bacillus_licheniformis_HRBL_15TDI7__.RAST.CDS.144, Bacillus_licheniformis_HRBL_15TDI7__.RAST.CDS.153, Bacillus_licheniformis_HRBL_15TDI7__.RAST.CDS.117, Bacillus_licheniformis_HRBL_15TDI7__.RAST.CDS.4201, Bacillus_licheniformis_HRBL_15TDI7__.RAST.CDS.152, Bacillus_licheniformis_HRBL_15TDI7__.RAST.CDS.3311, Bacillus_licheniformis_HRBL_15TDI7__.RAST.CDS.2974, Bacillus_licheniformis_HRBL_15TDI7__.RAST.CDS.1667, Bacillus_licheniformis_HRBL_15TDI7__.RAST.CDS.130, Bacillus_licheniformis_HRBL_15TDI7__.RAST.CDS.3138, Bacillus_licheniformis_HRBL_15TDI7__.RAST.CDS.122, Bacillus_licheniformis_HRBL_15TDI7__.RAST.CDS.733, Bacillus_licheniformis_HRBL_15TDI7__.RAST.CDS.145, Bacillus_licheniformis_HRBL_15TDI7__.RAST.CDS.3139, Bacillus_licheniformis_HRBL_15TDI7__.RAST.CDS.3181, Bacillus_licheniformis_HRBL_15TDI7__.RAST.CDS.3281, Bacillus_licheniformis_HRBL_15TDI7__.RAST.CDS.3276, Bacillus_licheniformis_HRBL_15TDI7__.RAST.CDS.129, Bacillus_licheniformis_HRBL_15TDI7__.RAST.CDS.143, Bacillus_licheniformis_HRBL_15TDI7__.RAST.CDS.134, Bacillus_licheniformis_HRBL_15TDI7__.RAST.CDS.1705, Bacillus_licheniformis_HRBL_15TDI7__.RAST.CDS.127, Bacillus_licheniformis_HRBL_15TDI7__.RAST.CDS.137, Bacillus_licheniformis_HRBL_15TDI7__.RAST.CDS.142, Bacillus_licheniformis_HRBL_15TDI7__.RAST.CDS.661, Bacillus_licheniformis_HRBL_15TDI7__.RAST.CDS.3386, Bacillus_licheniformis_HRBL_15TDI7__.RAST.CDS.1838, Bacillus_licheniformis_HRBL_15TDI7__.RAST.CDS.2943, Bacillus_licheniformis_HRBL_15TDI7__.RAST.CDS.135, Bacillus_licheniformis_HRBL_15TDI7__.RAST.CDS.1736, Bacillus_licheniformis_HRBL_15TDI7__.RAST.CDS.115, Bacillus_licheniformis_HRBL_15TDI7__.RAST.CDS.14, Bacillus_licheniformis_HRBL_15TDI7__.RAST.CDS.2773, Bacillus_licheniformis_HRBL_15TDI7__.RAST.CDS.2894, Bacillus_licheniformis_HRBL_15TDI7__.RAST.CDS.111, Bacillus_licheniformis_HRBL_15TDI7__.RAST.CDS.140, Bacillus_licheniformis_HRBL_15TDI7__.RAST.CDS.952, Bacillus_licheniformis_HRBL_15TDI7__.RAST.CDS.2231, Bacillus_licheniformis_HRBL_15TDI7__.RAST.CDS.3282, Bacillus_licheniformis_HRBL_15TDI7__.RAST.CDS.731, Bacillus_licheniformis_HRBL_15TDI7__.RAST.CDS.1814, Bacillus_licheniformis_HRBL_15TDI7__.RAST.CDS.1767, Bacillus_licheniformis_HRBL_15TDI7__.RAST.CDS.126, Bacillus_licheniformis_HRBL_15TDI7__.RAST.CDS.138, Bacillus_licheniformis_HRBL_15TDI7__.RAST.CDS.156, Bacillus_licheniformis_HRBL_15TDI7__.RAST.CDS.1745, Bacillus_licheniformis_HRBL_15TDI7__.RAST.CDS.2938, Bacillus_licheniformis_HRBL_15TDI7__.RAST.CDS.119, Bacillus_licheniformis_HRBL_15TDI7__.RAST.CDS.1830, Bacillus_licheniformis_HRBL_15TDI7__.RAST.CDS.2592, Bacillus_licheniformis_HRBL_15TDI7__.RAST.CDS.155, Bacillus_licheniformis_HRBL_15TDI7__.RAST.CDS.4612, Bacillus_licheniformis_HRBL_15TDI7__.RAST.CDS.4568, Bacillus_licheniformis_HRBL_15TDI7__.RAST.CDS.4569, Bacillus_licheniformis_HRBL_15TDI7__.RAST.CDS.1757, Bacillus_licheniformis_HRBL_15TDI7__.RAST.CDS.120, Bacillus_licheniformis_HRBL_15TDI7__.RAST.CDS.1766